Ribosome 50S subunit in Basilea psittacipulmonis DSM 24701

Genome GCF_000743945.1 (Betaproteobacteria); 33 of 33 orthologous groups present.

- RplA, Ribosomal protein L1 (COG0081): IX83_RS08400 (WP_038501325.1, 233 aa)
- RplB, Ribosomal protein L2 (COG0090): IX83_RS00680 (WP_038498008.1, 275 aa)
- RplC, Ribosomal protein L3 (COG0087): IX83_RS00665 (WP_038498000.1, 229 aa)
- RplD, Ribosomal protein L4 (COG0088): IX83_RS00670 (WP_038498003.1, 206 aa)
- RplE, Ribosomal protein L5 (COG0094): IX83_RS08050 (WP_038501212.1, 179 aa)
- RplF, Ribosomal protein L6P/L9E (COG0097): IX83_RS08035 (WP_038501205.1, 177 aa)
- RplI, Ribosomal protein L9 (COG0359): IX83_RS03595 (WP_038499295.1, 150 aa)
- RplJ, Ribosomal protein L10 (COG0244): IX83_RS08395 (WP_038501323.1, 171 aa)
- RplK, Ribosomal protein L11 (COG0080): IX83_RS08405 (WP_038501327.1, 143 aa)
- RplL, Ribosomal protein L7/L12 (COG0222): IX83_RS08390 (WP_038501321.1, 127 aa)
- RplM, Ribosomal protein L13 (COG0102): IX83_RS07215 (WP_038500806.1, 142 aa)
- RplN, Ribosomal protein L14 (COG0093): IX83_RS08060 (WP_038501216.1, 122 aa)
- RplO, Ribosomal protein L15 (COG0200): IX83_RS08015 (WP_077315808.1, 146 aa)
- RplP, Ribosomal protein L16/L10AE (COG0197): IX83_RS00700 (WP_038498019.1, 138 aa)
- RplQ, Ribosomal protein L17 (COG0203): IX83_RS07980 (WP_038501174.1, 125 aa)
- RplR, Ribosomal protein L18 (COG0256): IX83_RS08030 (WP_038501201.1, 121 aa)
- RplS, Ribosomal protein L19 (COG0335): IX83_RS01795 (WP_038498508.1, 125 aa)
- RplT, Ribosomal protein L20 (COG0292): IX83_RS07320 (WP_038500852.1, 118 aa)
- RplU, Ribosomal protein L21 (COG0261): IX83_RS02035 (WP_038498629.1, 103 aa)
- RplV, Ribosomal protein L22 (COG0091): IX83_RS00690 (WP_038498014.1, 109 aa)
- RplW, Ribosomal protein L23 (COG0089): IX83_RS00675 (WP_038498005.1, 100 aa)
- RplX, Ribosomal protein L24 (COG0198): IX83_RS08055 (WP_038501214.1, 106 aa)
- RplY, Ribosomal protein L25 (general stress protein Ctc) (COG1825): IX83_RS03250 (WP_038499143.1, 205 aa)
- RpmA, Ribosomal protein L27 (COG0211): IX83_RS02040 (WP_038498631.1, 86 aa)
- RpmB, Ribosomal protein L28 (COG0227): IX83_RS05355 (WP_038499983.1, 78 aa)
- RpmC, Ribosomal protein L29 (COG0255): IX83_RS00705 (WP_038498022.1, 63 aa)
- RpmD, Ribosomal protein L30/L7E (COG1841): IX83_RS08020 (WP_038501196.1, 61 aa)
- RpmE, Ribosomal protein L31 (COG0254): IX83_RS05275 (WP_038499954.1, 86 aa)
- RpmF, Ribosomal protein L32 (COG0333): IX83_RS07775 (WP_038501078.1, 60 aa)
- RpmG, Ribosomal protein L33 (COG0267): IX83_RS05360 (WP_038499986.1, 55 aa)
- RpmH, Ribosomal protein L34 (COG0230): IX83_RS00125 (WP_006578231.1, 44 aa)
- RpmI, Ribosomal protein L35 (COG0291): IX83_RS07325 (WP_038500855.1, 65 aa)
- RpmJ, Ribosomal protein L36 (COG0257): IX83_RS08940 (WP_014752488.1, 37 aa)
